Pathway: Peroxisome - Mycolicibacterium celeriflavum
KEGG pathway mcee04146
Organism: Mycolicibacterium celeriflavum (Prokaryotes > Bacteria > Actinomycetota > Mycolicibacterium)
The steps and any description are KEGG's general ones. This genome's genes are matched to them by orthology.
Only part of this genome's gene assignments is listed here.
Class: Cellular Processes > Transport and catabolism

Peroxisomes are essential organelles that play a key role in redox signalling and lipid homeostasis. They contribute to many crucial metabolic processes such as fatty acid oxidation, biosynthesis of ether lipids and free radical detoxification. The biogenesis of peroxisomes starts with the early peroxins PEX3, PEX16 and PEX19 and proceeds via several steps. The import of membrane proteins into peroxisomes needs PEX19 for recognition, targeting and insertion via docking at PEX3. Matrix proteins in the cytosol are recognized by peroxisomal targeting signals (PTS) and transported to the docking complex at the peroxisomal membrane. Peroxisomes' deficiencies lead to severe and often fatal inherited peroxisomal disorders (PD). PDs are usually classified in two groups. The first group is disorders of peroxisome biogenesis which include Zellweger syndrome, and the second group is single peroxisomal enzyme deficiencies.

Genes:
* MCEL_21420: isocitrate dehydrogenase, NADP-dependent [K00031; EC 1.1.1.42]
* MCEL_02760: acyl-CoA oxidase [K00232; EC 1.3.3.6]
* MCEL_03140: flavoprotein [K00803; EC 2.5.1.26]
* agpS (MCEL_06430): alkyldihydroxyacetonephosphate synthase [K00803; EC 2.5.1.26]
* MCEL_19090: hydroxymethylglutaryl-CoA lyase [K01640; EC 4.1.3.4]
* far (MCEL_40140): fatty-acid-CoA racemase [K01796; EC 5.1.99.4]
* MCEL_44660: alpha-methylacyl-CoA racemase [K01796; EC 5.1.99.4]
* MCEL_04180: long-chain-fatty-acid--CoA ligase [K01897; EC 6.2.1.3]
* MCEL_47400: acyl-CoA synthetase [K01897; EC 6.2.1.3]
* nudC (MCEL_19620): NADH pyrophosphatase [K03426; EC 3.6.1.22]
* MCEL_13140: catalase [K03781; EC 1.11.1.6]
* MCEL_22590: catalase [K03781; EC 1.11.1.6]
* katA (MCEL_35630): catalase [K03781; EC 1.11.1.6]
* sodA (MCEL_42570): superoxide dismutase [Mn] [K04564; EC 1.15.1.1]
* MCEL_19490: hypothetical protein [K04565; EC 1.15.1.1]
* sodC (MCEL_28020): superoxide dismutase [Cu-Zn] [K04565; EC 1.15.1.1]
